L-phenylalanine degradation in Tinamus guttatus

Class: Amino-acid degradation. Proteins placed by automatic annotation (unreviewed entries).

Sub-pathway: acetoacetate and fumarate from L-phenylalanine
Step 1 of 6: phenylalanine 4-monooxygenase (EC 1.14.16.1). Genes: N309_05284 (A0A099ZPL3)
  (6R)-L-erythro-5,6,7,8-tetrahydrobiopterin + L-phenylalanine + O2 = (4aS,6R)-4a-hydroxy-L-erythro-5,6,7,8-tetrahydrobiopterin + L-tyrosine [RHEA:20273]
Step 2 of 6: tyrosine transaminase (EC 2.6.1.5); aromatic-amino-acid transaminase (EC 2.6.1.57). Genes: N309_00258 (A0A099ZA65)
  L-tyrosine + 2-oxoglutarate = 3-(4-hydroxyphenyl)pyruvate + L-glutamate [RHEA:15093]
Step 4 of 6: homogentisate 1,2-dioxygenase (EC 1.13.11.5). Genes: N309_05359 (A0A099Z094)
  homogentisate + O2 = 4-maleylacetoacetate + H(+) [RHEA:15449]
Step 5 of 6: maleylacetoacetate isomerase (EC 5.2.1.2); glutathione transferase (EC 2.5.1.18). Genes: N309_02523 (A0A099Z9N6)
  4-maleylacetoacetate = 4-fumarylacetoacetate [RHEA:14817]
  RX + glutathione = an S-substituted glutathione + a halide anion + H(+) [RHEA:16437]
Step 6 of 6: fumarylacetoacetase (EC 3.7.1.2). Genes: N309_11087 (A0A099ZBS3)
  4-fumarylacetoacetate + H2O = acetoacetate + fumarate + H(+) [RHEA:10244]
